# Pentose phosphate pathway - Paenibacillus tundrae
KEGG pathway ptun00030
Organism: Paenibacillus tundrae (Prokaryotes > Bacteria > Bacilli > Paenibacillus)
Projected from a reference pathway through KEGG orthologs, so not all of it need apply to this organism.
Only part of this genome's gene assignments is listed here.
Class: Metabolism > Carbohydrate metabolism

The pentose phosphate pathway is a process of glucose turnover that produces NADPH as reducing equivalents and pentoses as essential parts of nucleotides. There are two different phases in the pathway. One is irreversible oxidative phase in which glucose-6P is converted to ribulose-5P by oxidative decarboxylation, and NADPH is generated. The other is reversible non-oxidative phase in which phosphorylated sugars are interconverted to generate xylulose-5P, ribulose-5P, and ribose-5P. Phosphoribosyl pyrophosphate (PRPP) formed from ribose-5P is an activated compound used in the biosynthesis of histidine and purine/pyrimidine nucleotides. This pathway map also shows the Entner-Doudoroff pathway where 6-P-gluconate is dehydrated and then cleaved into pyruvate and glyceraldehyde-3P.

Pentose phosphate pathway, oxidative phase, glucose-6P => ribulose-5P (module M00006, complete in this genome)
Step 1: beta-D-Glucose 6-phosphate => D-Glucono-1,5-lactone 6-phosphate. beta-D-Glucose 6-phosphate + NADP+ <=> D-Glucono-1,5-lactone 6-phosphate + NADPH + H+ (R02736, EC 1.1.1.363, 1.1.1.49). Catalysed by glucose-6-phosphate 1-dehydrogenase: zwf (V6W81_17760), zwf (V6W81_24055), zwf (V6W81_24340). Alternatively: beta-D-Glucose 6-phosphate + NAD+ <=> D-Glucono-1,5-lactone 6-phosphate + NADH + H+ (R10907, EC 1.1.1.363). Catalysed by glucose-6-phosphate 1-dehydrogenase: zwf.
Step 2: D-Glucono-1,5-lactone 6-phosphate => 6-Phospho-D-gluconate. D-Glucono-1,5-lactone 6-phosphate + H2O <=> 6-Phospho-D-gluconate (R02035, EC 3.1.1.31). Catalysed by 6-phosphogluconolactonase: V6W81_12240.
Step 3: 6-Phospho-D-gluconate => D-Ribulose 5-phosphate. 6-Phospho-D-gluconate + NADP+ <=> D-Ribulose 5-phosphate + CO2 + NADPH + H+ (R01528, EC 1.1.1.44). Catalysed by 6-phosphogluconate dehydrogenase: gndA (V6W81_17750), gndA (V6W81_19835), gnd (V6W81_24050). Alternatively: 6-Phospho-D-gluconate + NAD+ <=> D-Ribulose 5-phosphate + CO2 + NADH + H+ (R10221, EC 1.1.1.343). Catalysed by 6-phosphogluconate dehydrogenase: gndA, gnd.

Formaldehyde assimilation, ribulose monophosphate pathway (module M00345, complete in this genome)
Step 1: D-Ribulose 5-phosphate + Formaldehyde <=> D-arabino-Hex-3-ulose 6-phosphate (R05338, EC 4.1.2.43). Catalysed by 3-hexulose-6-phosphate synthase: hxlA (V6W81_12245).
Step 2: D-arabino-Hex-3-ulose 6-phosphate <=> D-Fructose 6-phosphate (R05339, EC 5.3.1.27). Catalysed by 6-phospho-3-hexuloisomerase: hxlB (V6W81_12250).
Step 3: D-Fructose 6-phosphate => D-Fructose 1,6-bisphosphate. ATP + D-Fructose 6-phosphate <=> ADP + D-Fructose 1,6-bisphosphate (R00756, EC 2.7.1.11). Catalysed by 6-phosphofructokinase 1: pfkA (V6W81_10090).
Step 4: D-Fructose 1,6-bisphosphate <=> D-Glyceraldehyde 3-phosphate. D-Fructose 1,6-bisphosphate <=> Glycerone phosphate + D-Glyceraldehyde 3-phosphate (R01068, EC 4.1.2.13). Catalysed by fructose-bisphosphate aldolase, class II: fba (V6W81_00605).

Pentose phosphate pathway (Pentose phosphate cycle) (module M00004, partly present)
Step 1: beta-D-Glucose 6-phosphate => D-Glucono-1,5-lactone 6-phosphate. Reaction R02736 (zwf), as in step 1 of module M00006. Alternatively: Reaction R10907 (zwf), as in step 1 of module M00006.
Step 2: D-Glucono-1,5-lactone 6-phosphate => 6-Phospho-D-gluconate. Reaction R02035 (V6W81_12240), as in step 2 of module M00006.
Step 3: 6-Phospho-D-gluconate => D-Ribulose 5-phosphate. Reaction R01528 (gndA, gnd), as in step 3 of module M00006. Alternatively: Reaction R10221 (gndA, gnd), as in step 3 of module M00006.
Step 4: D-Ribulose 5-phosphate <=> D-Xylulose 5-phosphate. Reaction R01529.
Step 5: From the product of step 3: D-Ribulose 5-phosphate <=> D-Ribose 5-phosphate. D-Ribose 5-phosphate <=> D-Ribulose 5-phosphate (R01056, EC 5.3.1.6). Catalysed by ribose 5-phosphate isomerase A: rpiA (V6W81_10620).
Step 6: D-Ribose 5-phosphate + D-Xylulose 5-phosphate <=> Sedoheptulose 7-phosphate + D-Glyceraldehyde 3-phosphate. Reaction R01641.
Step 7: Sedoheptulose 7-phosphate + D-Glyceraldehyde 3-phosphate <=> D-Erythrose 4-phosphate + D-Fructose 6-phosphate (R08575, EC 2.2.1.2). Catalysed by transaldolase: fsa (V6W81_17755).
Step 8: D-Erythrose 4-phosphate + D-Xylulose 5-phosphate <=> D-Fructose 6-phosphate + D-Glyceraldehyde 3-phosphate. Reaction R01067.
Step 9: D-Fructose 6-phosphate <=> alpha-D-Glucose 6-phosphate. Reaction R13199.
Step 10: alpha-D-Glucose 6-phosphate <=> beta-D-Glucose 6-phosphate. Reaction R02739.

Further reactions
* D-Fructose 1,6-bisphosphate => D-Fructose 6-phosphate. D-Fructose 1,6-bisphosphate + H2O <=> D-Fructose 6-phosphate + Orthophosphate (R00762, EC 3.1.3.11). Catalysed by fructose-1,6-bisphosphatase II: glpX (V6W81_14480).
* D-Gluconic acid => 6-Phospho-D-gluconate. ATP + D-Gluconic acid <=> ADP + 6-Phospho-D-gluconate (R01737, EC 2.7.1.12). Catalysed by gluconokinase: gntK (V6W81_27480), gntK (V6W81_29140).
* D-Ribose <=> D-Ribose 5-phosphate. ATP + D-Ribose <=> ADP + D-Ribose 5-phosphate (R01051, EC 2.7.1.15). Catalysed by ribokinase: rbsK (V6W81_00510), rbsK (V6W81_16925).
* alpha-D-Ribose 1-phosphate <=> D-Ribose 5-phosphate (R01057, EC 5.4.2.7). Catalysed by phosphopentomutase: deoB (V6W81_14535).
* 2-Deoxy-D-ribose 1-phosphate <=> 2-Deoxy-D-ribose 5-phosphate (R02749, EC 5.4.2.7). Catalysed by phosphopentomutase: deoB.
* 2-Deoxy-D-ribose 5-phosphate <=> D-Glyceraldehyde 3-phosphate. 2-Deoxy-D-ribose 5-phosphate <=> D-Glyceraldehyde 3-phosphate + Acetaldehyde (R01066, EC 4.1.2.4). Catalysed by deoxyribose-phosphate aldolase: deoC (V6W81_14525).
* Deoxyribose <=> 2-Deoxy-D-ribose 5-phosphate. 2-Deoxy-D-ribose 5-phosphate + ADP <=> Deoxyribose + ATP (R02750, EC 2.7.1.15). Catalysed by ribokinase: rbsK.

Modules complete in this genome
* Formaldehyde assimilation, ribulose monophosphate pathway (M00345)
* Pentose phosphate pathway, oxidative phase, glucose-6P => ribulose-5P (M00006)
* Pentose phosphate pathway, non-oxidative phase, fructose-6P => ribose-5P (M00007)
* Pentose phosphate pathway, archaea, fructose-6P => ribose-5P (M00580)
